Organism: Homo sapiens

Predicted complexes listed under this subunit:
- UFL1, [this subunit] [hu.MAP]
- FH, [this subunit], UBA5 [hu.MAP2]
- UFL1, [this subunit], UBA5 [hu.MAP]
- [this subunit], UBA5, UFC1 [hu.MAP3]
- UFL1, [this subunit], DDRGK1, UFC1 [hu.MAP3]
- UFL1, [this subunit], DDRGK1, CDK5RAP3 [hu.MAP]
- UFL1, [this subunit], DDRGK1, UBA5, UFC1 [hu.MAP3]
- UFL1, [this subunit], FLYWCH1, DDRGK1, ABHD6 [hu.MAP]
- UFL1, [this subunit], DDRGK1, CDK5RAP3, UBA5, UFC1 [hu.MAP3]
- UBFD1, UFL1, [this subunit], OR6T1, DDRGK1, CDK5RAP3, VPS54, UFC1 [hu.MAP3]
- UBFD1, UFL1, [this subunit], TXNDC2, OR6T1, DDRGK1, CDK5RAP3, UBA5, VPS54, UFC1 [hu.MAP3]

Subunit: UFM1